Regulon: Carubv10014526m.g targets
Species: Capsella rubella
Database: PlantRegMap
Method: promoter motif matches that lie in conserved elements or pass the FunTFBS conservation filter

Targets with a functional binding site (FunTFBS) (26):
Carubv10025730m.g, Carubv10001887m.g, Carubv10009648m.g, Carubv10001917m.g, Carubv10024659m.g, Carubv10028644m.g, Carubv10023272m.g, Carubv10011284m.g, Carubv10006871m.g, Carubv10013531m.g, Carubv10011517m.g, Carubv10023875m.g, Carubv10000063m.g, Carubv10022514m.g, Carubv10016802m.g, Carubv10020266m.g, Carubv10019520m.g, Carubv10018913m.g, Carubv10014925m.g, Carubv10019474m.g, Carubv10014066m.g, Carubv10027182m.g, Carubv10012404m.g, Carubv10026307m.g, Carubv10011086m.g,
Carubv10026301m.g

Targets with a motif in a conserved element (87):
Carubv10013212m.g, Carubv10015918m.g, Carubv10019359m.g, Carubv10009677m.g, Carubv10021388m.g, Carubv10004973m.g, Carubv10000525m.g, Carubv10015817m.g, Carubv10015380m.g, Carubv10028303m.g, Carubv10024016m.g, Carubv10005933m.g, Carubv10016977m.g, Carubv10015298m.g, Carubv10019537m.g, Carubv10011884m.g, Carubv10014107m.g, Carubv10014516m.g, Carubv10013204m.g, Carubv10010379m.g, Carubv10008742m.g, Carubv10002661m.g, Carubv10005194m.g, Carubv10000238m.g, Carubv10022575m.g,
Carubv10006371m.g, Carubv10004115m.g, Carubv10015612m.g, Carubv10020246m.g, Carubv10000381m.g, Carubv10008231m.g, Carubv10011827m.g, Carubv10011076m.g, Carubv10014499m.g, Carubv10018138m.g, Carubv10020461m.g, Carubv10023075m.g, Carubv10014325m.g, Carubv10019936m.g, Carubv10010878m.g, Carubv10017011m.g, Carubv10014674m.g, Carubv10022881m.g, Carubv10024787m.g, Carubv10015634m.g, Carubv10027172m.g, Carubv10015396m.g, Carubv10026264m.g, Carubv10026360m.g, Carubv10026784m.g,
Carubv10011118m.g, Carubv10025271m.g, Carubv10013635m.g, Carubv10015517m.g, Carubv10019405m.g, Carubv10009932m.g, Carubv10014357m.g, Carubv10014614m.g, Carubv10023433m.g, Carubv10028331m.g, Carubv10018381m.g, Carubv10012723m.g, Carubv10018260m.g, Carubv10016645m.g, Carubv10011890m.g, Carubv10025513m.g, Carubv10010922m.g, Carubv10000509m.g, Carubv10011579m.g, Carubv10006133m.g, Carubv10024925m.g, Carubv10021953m.g, Carubv10014615m.g, Carubv10007565m.g, Carubv10011072m.g,
Carubv10015591m.g, Carubv10015521m.g, Carubv10017046m.g, Carubv10009510m.g, Carubv10010234m.g, Carubv10005917m.g, Carubv10019260m.g, Carubv10008596m.g, Carubv10013587m.g, Carubv10000337m.g, Carubv10023197m.g, Carubv10011084m.g
